Ubiquinone biosynthesis in Mesobaculum littorinae

Class: Cofactor biosynthesis. Proteins placed by automatic annotation (unreviewed entries).

Member: 4-hydroxybenzoate polyprenyltransferase (EC 2.5.1.39). Genes: ubiA (EKE94_05310, A0A438AI67)
  all-trans-octaprenyl diphosphate + 4-hydroxybenzoate = 4-hydroxy-3-(all-trans-octaprenyl)benzoate + diphosphate [RHEA:27782]
Member: 2-methoxy-6-polyprenyl-1,4-benzoquinol methylase (EC 2.1.1.201); demethylmenaquinone methyltransferase (EC 2.1.1.163). Genes: ubiE (EKE94_10780, A0A438AHY6)
  a 2-methoxy-6-(all-trans-polyprenyl)benzene-1,4-diol + S-adenosyl-L-methionine = a 5-methoxy-2-methyl-3-(all-trans-polyprenyl)benzene-1,4-diol + S-adenosyl-L-homocysteine + H(+) [RHEA:28286]
  a 2-demethylmenaquinol + S-adenosyl-L-methionine = a menaquinol + S-adenosyl-L-homocysteine + H(+) [RHEA:42640]
Member: 3-demethylubiquinol 3-O-methyltransferase (EC 2.1.1.64); 2-polyprenyl-6-hydroxyphenol methylase (EC 2.1.1.222). Genes: ubiG (EKE94_11680, A0A438AHG1)
  a 3-demethylubiquinol + S-adenosyl-L-methionine = a ubiquinol + S-adenosyl-L-homocysteine + H(+) [RHEA:44380]
  a 3-(all-trans-polyprenyl)benzene-1,2-diol + S-adenosyl-L-methionine = a 2-methoxy-6-(all-trans-polyprenyl)phenol + S-adenosyl-L-homocysteine + H(+) [RHEA:31411]
Other members. Genes: EKE94_17515 (A0A438ADC2), ubiB (EKE94_10785, A0A438AH81), EKE94_07430 (A0A438AJ96)
